Thiamine diphosphate biosynthesis in Porphyromonas somerae

Class: Cofactor biosynthesis. Proteins placed by automatic annotation (unreviewed entries).

Sub-pathway: thiamine phosphate from 4-amino-2-methyl-5-diphosphomethylpyrimidine and 4-methyl-5-(2-phosphoethyl)-thiazole
Step 1 of 1: thiamine phosphate synthase (EC 2.5.1.3). Genes: thiE (HMPREF3185_00665, A0A134BAM5)
  2-(2-carboxy-4-methylthiazol-5-yl)ethyl phosphate + 4-amino-2-methyl-5-(diphosphooxymethyl)pyrimidine + 2 H(+) = thiamine phosphate + CO2 + diphosphate [RHEA:47848]
  4-methyl-5-(2-phosphooxyethyl)-thiazole + 4-amino-2-methyl-5-(diphosphooxymethyl)pyrimidine + H(+) = thiamine phosphate + diphosphate [RHEA:22328]
  2-[(2R,5Z)-2-carboxy-4-methylthiazol-5(2H)-ylidene]ethyl phosphate + 4-amino-2-methyl-5-(diphosphooxymethyl)pyrimidine + 2 H(+) = thiamine phosphate + CO2 + diphosphate [RHEA:47844]

Sub-pathway: thiamine diphosphate from thiamine phosphate
Step 1 of 1: thiamine-phosphate kinase (EC 2.7.4.16). Genes: thiL (HMPREF3185_00907, A0A134B9K4)
  thiamine phosphate + ATP = thiamine diphosphate + ADP [RHEA:15913]

Not placed at a step:
Member: phosphomethylpyrimidine synthase (EC 4.1.99.17). Genes: thiC (HMPREF3185_00666, A0A134BAV4)
  5-amino-1-(5-phospho-beta-D-ribosyl)imidazole + S-adenosyl-L-methionine = 4-amino-2-methyl-5-(phosphooxymethyl)pyrimidine + CO + 5'-deoxyadenosine + formate + L-methionine + 3 H(+) [RHEA:24840]
Member: thiazole synthase (EC 2.8.1.10). Genes: thiG (HMPREF3185_00664, A0A134BAM7)
  [ThiS sulfur-carrier protein]-C-terminal-Gly-aminoethanethioate + 2-iminoacetate + 1-deoxy-D-xylulose 5-phosphate = [ThiS sulfur-carrier protein]-C-terminal Gly-Gly + 2-[(2R,5Z)-2-carboxy-4-methylthiazol-5(2H)-ylidene]ethyl phosphate + 2 H2O + H(+) [RHEA:26297]
